A KEGG organism pathway
Organism: Paenibacillus lautus (Prokaryotes > Bacteria > Bacilli > Paenibacillus)
Projected from a reference pathway through KEGG orthologs, so not all of it need apply to this organism.

[Reaction sequence 1]
1. Acetyl-CoA + Oxaloacetate <=> Citrate. Citrate + CoA <=> Acetyl-CoA + H2O + Oxaloacetate (R00351, EC 2.3.3.1, 2.3.3.5). Catalysed by citrate synthase: D5F53_05270.
2. Citrate <=> Isocitrate. Citrate <=> cis-Aconitate + H2O (R01325, EC 4.2.1.3). Catalysed by aconitate hydratase: acnA (D5F53_25270). Then: Isocitrate <=> cis-Aconitate + H2O (R01900, EC 4.2.1.3). Catalysed by aconitate hydratase: acnA. Alternatively: Citrate <=> Isocitrate (R01324, EC 4.2.1.3). Catalysed by aconitate hydratase: acnA.
3. Isocitrate => 2-Oxoglutarate. Isocitrate + NADP+ <=> Oxalosuccinate + NADPH + H+ (R01899, EC 1.1.1.42). Catalysed by isocitrate dehydrogenase: D5F53_05275. Then: Oxalosuccinate <=> 2-Oxoglutarate + CO2 (R00268, EC 1.1.1.42). Catalysed by isocitrate dehydrogenase: D5F53_05275. Alternatively: Isocitrate + NADP+ <=> 2-Oxoglutarate + CO2 + NADPH + H+ (R00267, EC 1.1.1.42). Catalysed by isocitrate dehydrogenase: D5F53_05275.
4. 2-Oxoglutarate + Enzyme N6-(lipoyl)lysine => [Dihydrolipoyllysine-residue succinyltransferase] S-succinyldihydrolipoyllysine. 2-Oxoglutarate + Thiamin diphosphate <=> 3-Carboxy-1-hydroxypropyl-ThPP + CO2 (R00621, EC 1.2.4.2). Catalysed by 2-oxoglutarate dehydrogenase E1 component: D5F53_10170. Then: 3-Carboxy-1-hydroxypropyl-ThPP + Enzyme N6-(lipoyl)lysine <=> [Dihydrolipoyllysine-residue succinyltransferase] S-succinyldihydrolipoyllysine + Thiamin diphosphate (R03316, EC 1.2.4.2). Catalysed by 2-oxoglutarate dehydrogenase E1 component: D5F53_10170. Alternatively: 2-Oxoglutarate + Enzyme N6-(lipoyl)lysine <=> [Dihydrolipoyllysine-residue succinyltransferase] S-succinyldihydrolipoyllysine + CO2 (R01700, EC 1.2.4.2). Catalysed by 2-oxoglutarate dehydrogenase E1 component: D5F53_10170.
5. [Dihydrolipoyllysine-residue succinyltransferase] S-succinyldihydrolipoyllysine <=> Succinyl-CoA + Enzyme N6-(dihydrolipoyl)lysine. Succinyl-CoA + Enzyme N6-(dihydrolipoyl)lysine <=> CoA + [Dihydrolipoyllysine-residue succinyltransferase] S-succinyldihydrolipoyllysine (R02570, EC 2.3.1.61). Catalysed by 2-oxoglutarate dehydrogenase E2 component (dihydrolipoamide succinyltransferase): odhB (D5F53_10175).
6. Enzyme N6-(dihydrolipoyl)lysine <=> Enzyme N6-(lipoyl)lysine. Enzyme N6-(dihydrolipoyl)lysine + NAD+ <=> Enzyme N6-(lipoyl)lysine + NADH + H+ (R07618, EC 1.8.1.4). Catalysed by dihydrolipoyl dehydrogenase: lpdA (D5F53_17620), lpdA (D5F53_19025), lpdA (D5F53_33060).
7. Succinyl-CoA <=> Succinate. ATP + Succinate + CoA <=> ADP + Orthophosphate + Succinyl-CoA (R00405, EC 6.2.1.5). Catalysed by succinyl-CoA synthetase alpha subunit: sucD (D5F53_09250); succinyl-CoA synthetase beta subunit: D5F53_09245.
8. Succinate <=> Fumarate. Quinone + Succinate <=> Hydroquinone + Fumarate (R02164, EC 1.3.5.1). Catalysed by succinate dehydrogenase flavoprotein subunit: D5F53_02880; succinate dehydrogenase iron-sulfur subunit: D5F53_02885; succinate dehydrogenase cytochrome b subunit: D5F53_02875.
9. Fumarate <=> (S)-Malate. (S)-Malate <=> Fumarate + H2O (R01082, EC 4.2.1.2). Catalysed by fumarate hydratase, class I: D5F53_05300; fumarate hydratase, class II: fumC (D5F53_31705).
10. (S)-Malate => Oxaloacetate. (S)-Malate + NAD+ <=> Oxaloacetate + NADH + H+ (R00342, EC 1.1.1.37). Catalysed by malate dehydrogenase: mdh (D5F53_05280). Alternatively: (S)-Malate + Quinone <=> Oxaloacetate + Hydroquinone (R00361, EC 1.1.5.4). Catalysed by malate dehydrogenase (quinone): D5F53_15765.

[Reaction sequence 2]
1. Pyruvate + Thiamin diphosphate => 2-(alpha-Hydroxyethyl)thiamine diphosphate. Pyruvate + Thiamin diphosphate <=> 2-(alpha-Hydroxyethyl)thiamine diphosphate + CO2 (R00014, EC 1.2.4.1). Catalysed by pyruvate dehydrogenase E1 component subunit alpha: pdhA (D5F53_17635); pyruvate dehydrogenase E1 component subunit beta: D5F53_17630.
2. 2-(alpha-Hydroxyethyl)thiamine diphosphate + Enzyme N6-(lipoyl)lysine <=> [Dihydrolipoyllysine-residue acetyltransferase] S-acetyldihydrolipoyllysine + Thiamin diphosphate (R03270, EC 1.2.4.1). Catalysed by pyruvate dehydrogenase E1 component subunit alpha: pdhA; pyruvate dehydrogenase E1 component subunit beta: D5F53_17630.
3. [Dihydrolipoyllysine-residue acetyltransferase] S-acetyldihydrolipoyllysine <=> Acetyl-CoA + Enzyme N6-(dihydrolipoyl)lysine. Acetyl-CoA + Enzyme N6-(dihydrolipoyl)lysine <=> CoA + [Dihydrolipoyllysine-residue acetyltransferase] S-acetyldihydrolipoyllysine (R02569, EC 2.3.1.12). Catalysed by pyruvate dehydrogenase E2 component (dihydrolipoyllysine-residue acetyltransferase): D5F53_17625.
  Alternative to steps 1-3: Pyruvate => Acetyl-CoA. Pyruvate + CoA + NAD+ <=> Acetyl-CoA + CO2 + NADH + H+ (R00209, EC 1.2.1.104). Catalysed by pyruvate dehydrogenase E1 component subunit alpha: pdhA; pyruvate dehydrogenase E1 component subunit beta: D5F53_17630; dihydrolipoyl dehydrogenase: lpdA; pyruvate dehydrogenase E2 component (dihydrolipoyllysine-residue acetyltransferase): D5F53_17625. Alternatively: 2 Reduced ferredoxin + Acetyl-CoA + CO2 + 2 H+ <=> 2 Oxidized ferredoxin + Pyruvate + CoA (R01196, EC 1.2.7.1). Catalysed by pyruvate ferredoxin oxidoreductase alpha subunit: D5F53_24495; pyruvate ferredoxin oxidoreductase gamma subunit: D5F53_24500.
4. Enzyme N6-(dihydrolipoyl)lysine <=> Enzyme N6-(lipoyl)lysine. Reaction R07618 (lpdA), as in step 6 of reaction sequence 1.

[Compounds on the reference map, across all species]
Pyruvate; Acetyl-CoA; 2-Oxoglutarate; Oxaloacetate; Succinate; Thiamin diphosphate; Phosphoenolpyruvate; Succinyl-CoA; Fumarate; (S)-Malate; Citrate; Isocitrate; cis-Aconitate; 2-(alpha-Hydroxyethyl)thiamine diphosphate; Oxalosuccinate; 3-Carboxy-1-hydroxypropyl-ThPP; Enzyme N6-(lipoyl)lysine; Enzyme N6-(dihydrolipoyl)lysine; [Dihydrolipoyllysine-residue succinyltransferase] S-succinyldihydrolipoyllysine; [Dihydrolipoyllysine-residue acetyltransferase] S-acetyldihydrolipoyllysine

This pathway is Citrate cycle (TCA cycle) - Paenibacillus lautus.
KEGG pathway plw00020
Class: Metabolism > Carbohydrate metabolism

The citrate cycle (TCA cycle, Krebs cycle) is an important aerobic pathway for the final steps of the oxidation of carbohydrates and fatty acids. The cycle starts with acetyl-CoA, the activated form of acetate, derived from glycolysis and pyruvate oxidation for carbohydrates and from beta oxidation of fatty acids. The two-carbon acetyl group in acetyl-CoA is transferred to the four-carbon compound of oxaloacetate to form the six-carbon compound of citrate. In a series of reactions two carbons in citrate are oxidized to CO2 and the reaction pathway supplies NADH for use in the oxidative phosphorylation and other metabolic processes. The pathway also supplies important precursor metabolites including 2-oxoglutarate. At the end of the cycle the remaining four-carbon part is transformed back to oxaloacetate. According to the genome sequence data, many organisms seem to lack genes for the full cycle, but contain genes for specific segments.

[Modules complete in this genome]
  Citrate cycle, first carbon oxidation, oxaloacetate => 2-oxoglutarate (M00010)
  Citrate cycle, second carbon oxidation, 2-oxoglutarate => oxaloacetate (M00011)
  Citrate cycle (TCA cycle, Krebs cycle) (M00009)
  Pyruvate oxidation, pyruvate => acetyl-CoA (M00307)

[Related pathways]
  Glycolysis / Gluconeogenesis; Ascorbate and aldarate metabolism; Fatty acid biosynthesis; Fatty acid degradation; Oxidative phosphorylation; Arginine biosynthesis; Alanine, aspartate and glutamate metabolism; Valine, leucine and isoleucine degradation; Tyrosine metabolism; D-Amino acid metabolism; Glyoxylate and dicarboxylate metabolism
